eumelanin biosynthesis

Organism: Carica papaya
Source: PapayaCyc enzyme list, placed on PMN pathways by enzyme name (computationally predicted pathway/genome database)

Identifier: PWY-6498
Synonyms: melanochrome biosynthesis; melanogenesis
Pathway class: Other Biosynthesis
Evidence in the reference record: computational

Summary (from the reference record of this pathway):
Summary from MetaCyc:

Eumelanin is a common type of melanin pigment, which is found in hair and skin. There are two types of eumelanin, black and brown, which differ by their pattern of polymer bonds. A small amount of black eumelanin in the absence of other pigments causes grey hair, while a small amount of brown eumelanin in the absence of other pigments causes yellow (blond) color hair.

Spectroscopic studies of the biosynthesis of eumelanin showed that it takes place in three chromophoric phases. The first phase corresponds to the formation of the red pigment L-dopachrome (λmax 475 nm) (see L-dopa and L-dopachrome biosynthesis). The second phase corresponds to a purple intermediate, which was designated melanochrome, with a broad absorption maximum at 540 nm, and the third phase is characterized by a general absorption due to eumelanin.

The oxidation of L-dopachrome to melanochrome occurs spontaneously in vitro but has been shown to be under enzymatic control in vivo. L-dopachrome is converted into two compounds - a spontaneous decarboxylation to 5,6-dihydroxyindole, and an enzymatic tautomerization to 5,6-dihydroxyindole-2-carboxylate [PMID 4031539]. Both of these products are then oxidized to quinones, which are polymerized to form melanochrome and eventually eumelanin.

In vertebrates, the pathway involves the activities of three related proteins, all members of the tyrosinase gene family: tyrosinase (HS01248), tyrosinase-related protein 1 (G-11989) and tyrosinase-related protein 2 (G-11991).

The enzymatic activities of tyrosinase and tyrosinase-related protein 2 (L-dopachrome tautomerase) are well established. Tyrosinase is the initial, rate-limiting enzyme of melanogenesis, catalyzing the first two steps from L-tyrosine via L-dopa to dopaquinone, which goes through a series of spontaneous reactions yielding L-dopachrome (see L-dopa and L-dopachrome biosynthesis). Subsequently, the G-11991-encoded L-dopachrome tautomerase converts L-dopachrome into 5,6-dihydroxyindole-2-carboxylate (DHICA).

The role of the third family member, G-11989, is less clear. Despite its structural similarity to Tyr and Dct, the enzymatic function of Tyrp1 is controversial and might be species-specific [PMID 11775055]. A MONOMER-15620 (DHICA oxidase) activity has been demonstrated for the murine G-11989 protein [PMID 8027058, 7813420, 7855068], but in humans HS01248 and not TYRP1 performs this function [PMID 9758418, 11171088]. As Tyr and Tyrp1 are part of the ‘melanogenic complex’ and are known to form heterodimers, it is possible that the main function of human Tyrp1 is to stabilize tyrosinase [PMID 7787879, 9822646, 18042623].

The two products of L-dopachrome oxidation, indole-5,6-quinone and indole-5,6-quinone-2-carboxylate, polymerize to form a mixture of different dimers and trimers, known under the name melanochrome. The polymerization can be induced by the presence of certain metal ions such as Ni2+ or Zn2+, but could also be catalyzed enzymatically by tyrosinase or by peroxidases. Different routes were shown to result in the formation of different compounds. For example, studies using 5,6-dihydroxyindole as substrate found that the predominant product was the 2-2'-linked dimer 2-(5,6-dihydroxy-1H-indol-2-yl)-1H-indole-5,6-diol when metal ions were added, but the 2-4'-linked dimer 2-(5,6-dihydroxy-1H-indol-4-yl)-1H-indole-5,6-diol when tyrosinase was added. When peroxidase was added to the reaction, the 2-4'-linked dimer was still formed, but a third product, the 2-7'-linked dimer 2-(5,6-dihydroxy-1H-indol-7-yl)-1H-indole-5,6-diol was also present. Similarly, when indole-5,6-quinone-2-carboxylate was used as substrate, the predominant product was the 4-4'-linked dimer 4-(2-carboxylato-5,6-dihydroxy-1H-indol-4-yl)-5,6-dihydroxy-1H-indole-2-carboxylate when metal ions were added, but the 4-7'-linked dimer 7-(2-carboxylato-5,6-dihydroxy-1H-indol-4-yl)-5,6-dihydroxy-1H-indole-2-carboxylate when tyrosinase was added.

Defects in TYR result in various forms of albinism. Mutations in TYRP1 in mice result in brown fur, but mutations in the human gene result in a form of oculocutaneous albinism (OCA3).

Reaction steps:
1. L-dopachrome => 5,6-dihydroxyindole-2-carboxylate (EC 5.3.3.12; DOPACHROME-DELTA-ISOMERASE-RXN)
   enzyme: L-dopachrome tautomerase, encoded by EVM.TU.SUPERCONTIG_5.238, EVM.TU.SUPERCONTIG_5.239, EVM.TU.SUPERCONTIG_1.225
2. 5,6-dihydroxyindole-2-carboxylate + dioxygen + a reduced two electron carrier => indole-5,6-quinone-2-carboxylate + 2 H2O + an oxidized electron carrier (RXN-11406)
   no enzyme is linked to this step in the database
3. H+ + L-dopachrome => 5,6-dihydroxyindole + CO2 (RXN-11403; spontaneous)
4. 5,6-dihydroxyindole + dioxygen + a reduced two electron carrier => indole-5,6-quinone + 2 H2O + an oxidized electron carrier (RXN-11404)
   no enzyme is linked to this step in the database
5. indole-5,6-quinone + indole-5,6-quinone-2-carboxylate + 5,6-dihydroxyindole-2-carboxylate + 5,6-dihydroxyindole => melanochrome (RXN-11408)
   no enzyme is linked to this step in the database
   follows step 2
6. n melanochrome => eumelanin (RXN-11444)
   no enzyme is linked to this step in the database

Genes (3): EVM.TU.SUPERCONTIG_5.238, EVM.TU.SUPERCONTIG_5.239, EVM.TU.SUPERCONTIG_1.225
